CTP biosynthesis via de novo pathway in Desulfofarcimen acetoxidans DSM 771

Class: Pyrimidine metabolism. Proteins placed by automatic annotation (unreviewed entries).

Sub-pathway: UDP from UMP (UMPK route)
Step 1 of 1: UMP kinase (EC 2.7.4.22). Genes: pyrH (Dtox_3211, C8W4R6)
  UMP + ATP = UDP + ADP [RHEA:24400]

Sub-pathway: CTP from UDP
Step 2 of 2: CTP synthase (glutamine hydrolyzing) (EC 6.3.4.2). Genes: pyrG (Dtox_0054, C8VVE8)
  UTP + L-glutamine + ATP + H2O = CTP + L-glutamate + ADP + phosphate + 2 H(+) [RHEA:26426]
  UTP + NH4(+) + ATP = CTP + ADP + phosphate + 2 H(+) [RHEA:16597]
  L-glutamine + H2O = L-glutamate + NH4(+) [RHEA:15889]
